UDP-D-apiose biosynthesis

Organism: Arachis duranensis
Source: Plant Reactome R-ADU-5654894; GO: UDP-D-apiose biosynthetic process (GO:0033352)

Inferred computationally, by protein orthology, from the curated rice pathway; names of forms and residue numbers follow that pathway's proteins.

Parent pathway: Carbohydrate metabolism

Steps:

1. UDP-?-D-glucuronate [cytosol]->UDP-alpha-D-apiose [cytosol]
Equation: UDP-?-D-glucuronate + H+ → UDP-alpha-D-apiose + CO2
Location: cytosol
Enzyme or catalyst: Homologues of UDP-D-apiose/UDP-D-xylose synthase (LOC_Os01g73790), catalytic activity
Where:
  UDP-?-D-glucuronate = UDP-alpha-D-glucuronate(3-)
  Homologues of UDP-D-apiose/UDP-D-xylose synthase (LOC_Os01g73790) = any of Aradu.ETD4B, Aradu.NV5LW, Aradu.73JWV

Genes (3): Aradu.73JWV, Aradu.ETD4B, Aradu.NV5LW